Lipid metabolism > lipid degradation > fatty acid degradation > alpha-oxidation > alpha dioxygenase
Dioscorea dumetorum, MapMan bin assignment (PLAZA 5.0)

Identifier: 5.7.3.4.1
Parent bin: Lipid metabolism > lipid degradation > fatty acid degradation > alpha-oxidation

Genes assigned to this bin (2):
- DDU384G0010
- DDU693G0311
